Clusters of the STRING functional association network
Organism: Sphaceloma murrayae
Each line gives the genes, then the name.

CAC42_6681 (ATP-dependent bile acid permease); CAC42_1401 (Uncharacterized protein); CAC42_2297 (ABC transporter G family member); CAC42_8189 (Leptomycin B resistance protein pmd1); CAC42_640 (Metal resistance protein YCF1); CAC42_811 (ATP-dependent bile acid permease); CAC42_4264 (Uncharacterized protein); CAC42_6398 (ATP-dependent bile acid permease); CAC42_6399 (ABC transmembrane type-1 domain-containing protein); CAC42_192 (Leptomycin B resistance protein pmd1); CAC42_4706 (Uncharacterized protein); CAC42_4953 (AB hydrolase-1 domain-containing protein); CAC42_7207 (Leptomycin B resistance protein pmd1); CAC42_7138 (Nickel/cobalt efflux system); CAC42_3875 (ATP-dependent permease MDL1, mitochondrial); CAC42_3611 (ABC transporter G family member); CAC42_6070 (Uncharacterized protein); CAC42_2581 (Brefeldin A resistance protein); CAC42_3308 (Leptomycin B resistance protein pmd1); CAC42_439 (ABC transporter G family member) -> ABC-type transporter activity
CAC42_6681 (ATP-dependent bile acid permease); CAC42_1401 (Uncharacterized protein); CAC42_8189 (Leptomycin B resistance protein pmd1); CAC42_4264 (Uncharacterized protein); CAC42_4706 (Uncharacterized protein); CAC42_4953 (AB hydrolase-1 domain-containing protein); CAC42_3875 (ATP-dependent permease MDL1, mitochondrial) -> Atorvastatin ADME, and cAMP binding
CAC42_2078 (Exportin-1); CAC42_4188 (Uncharacterized protein); CAC42_7037 (GTP-binding nuclear protein); CAC42_8090 (Ran GTPase-activating protein 1); CAC42_3034 (RanBD1 domain-containing protein); CAC42_3910 (NUP214 domain-containing protein) -> Exportin-1/5, and Postmitotic nuclear pore complex (NPC) reformation
CAC42_6398 (ATP-dependent bile acid permease); CAC42_6399 (ABC transmembrane type-1 domain-containing protein); CAC42_3611 (ABC transporter G family member); CAC42_6070 (Uncharacterized protein); CAC42_2581 (Brefeldin A resistance protein) -> ABC-2 type transporter, and ABC transporter C family, six-transmembrane helical domain 2
CAC42_3698 (ATP-binding cassette sub-family A member 1); CAC42_207 (Protease KEX1); CAC42_2995 (Uncharacterized protein); CAC42_5157 (Uncharacterized protein); CAC42_1862 (Uncharacterized protein); CAC42_6012 (Telomerase reverse transcriptase); CAC42_1099 (Palmitoyltransferase); CAC42_400 (Uncharacterized protein) -> Mixed, incl. Peptidase S8, subtilisin, Ser-active site, and Telomere
CAC42_6750 (Transcription activator of gluconeogenesis ERT1-1); CAC42_6695 (Uncharacterized protein); CAC42_3756 (Quinidine resistance protein 1); CAC42_5493 (MFS domain-containing protein); CAC42_6336 (Uncharacterized protein); CAC42_8034 (Uncharacterized protein); CAC42_7026 (MFS domain-containing protein); CAC42_3117 (Glutaminyl-peptide cyclotransferase-like protein); CAC42_6139 (Hemerythrin domain-containing protein); CAC42_2463 (Uncharacterized protein); CAC42_2367 (Uncharacterized protein); CAC42_345 (Amidohydro_3 domain-containing protein); CAC42_1294 (MFS domain-containing protein); CAC42_1530 (Uncharacterized protein); CAC42_582 (Uncharacterized protein) -> Mostly uncharacterized, incl. Bestrophin-like, and 1,3-beta-D-glucan synthase activity
CAC42_6750 (Transcription activator of gluconeogenesis ERT1-1); CAC42_5493 (MFS domain-containing protein); CAC42_6336 (Uncharacterized protein); CAC42_8034 (Uncharacterized protein); CAC42_3117 (Glutaminyl-peptide cyclotransferase-like protein); CAC42_2463 (Uncharacterized protein); CAC42_2367 (Uncharacterized protein); CAC42_345 (Amidohydro_3 domain-containing protein); CAC42_1530 (Uncharacterized protein); CAC42_582 (Uncharacterized protein) -> Mixed, incl. 1,3-beta-D-glucan synthase activity, and Amidohydrolase family
CAC42_5493 (MFS domain-containing protein); CAC42_3117 (Glutaminyl-peptide cyclotransferase-like protein); CAC42_2463 (Uncharacterized protein); CAC42_2367 (Uncharacterized protein); CAC42_1530 (Uncharacterized protein) -> Mixed, incl. 1,3-beta-D-glucan synthase activity, and Starch and sucrose metabolism
CAC42_796 (Uncharacterized protein); CAC42_4162 (Uncharacterized protein); CAC42_4523 (Uncharacterized protein); CAC42_6274 (Uncharacterized protein); CAC42_5411 (Uncharacterized protein) -> Xylan 1,4-beta-xylosidase activity, and Starch and sucrose metabolism
CAC42_3254 (Sod_Cu domain-containing protein); CAC42_6659 (Vesicle-associated membrane protein-associated protein); CAC42_3834 (SWIRM domain-containing protein laf1); CAC42_6776 (Uncharacterized protein); CAC42_1678 (Cutinase transcription factor 1 alpha); CAC42_3787 (Na_H_Exchanger domain-containing protein); CAC42_2606 (Uncharacterized protein); CAC42_2103 (Uncharacterized protein); CAC42_2096 (Metal homeostasis factor ATX1); CAC42_1691 (CYTH domain-containing protein); CAC42_2001 (Uncharacterized protein); CAC42_2315 (Ubiquitin-conjugating enzyme E2 6); CAC42_2062 (Phospholipid-transporting ATPase); CAC42_707 (Sodium/hydrogen exchanger); CAC42_708 (General alpha-glucoside permease); CAC42_4186 (Uncharacterized protein); CAC42_4208 (Low affinity vacuolar monovalent cation/H(+) antiporter); CAC42_4296 (GCR1-dependent translation factor 1); CAC42_4357 (WD repeat domain-containing protein 83); CAC42_4271 (Vacuolar calcium ion transporter); CAC42_6448 (Vacuolar calcium ion transporter); CAC42_4629 (Vacuolar calcium ion transporter); CAC42_157 (Potassium/sodium efflux P-type ATPase, fungal-type); CAC42_4810 (Eukaryotic translation initiation factor 2 subunit alpha); CAC42_4909 (Uncharacterized protein); CAC42_7226 (BZIP domain-containing protein); CAC42_6959 (Oxysterol-binding 1); CAC42_7064 (Uncharacterized protein); CAC42_3062 (R3H domain-containing protein); CAC42_3857 (Copper-transporting ATPase ccc2); CAC42_38 (Calcium-transporting ATPase); CAC42_4033 (Sodium/hydrogen antiporter); CAC42_4039 (PH domain-containing protein); CAC42_7661 (Phospholipid-transporting ATPase); CAC42_5343 (Uncharacterized protein); CAC42_5407 (Vacuolar calcium ion transporter); CAC42_6040 (Phospholipid-transporting ATPase); CAC42_6111 (Copper transport protein CTR2); CAC42_6055 (Calcium-transporting ATPase); CAC42_1875 (Uncharacterized protein); CAC42_1799 (Superoxide dismutase [Cu-Zn]); CAC42_2448 (Sodium/hydrogen antiporter); CAC42_7716 (Uncharacterized protein); CAC42_7941 (Meiotically up-regulated protein 89 protein); CAC42_7944 (Phospholipid-transporting ATPase); CAC42_5569 (Potassium/sodium efflux P-type ATPase, fungal-type); CAC42_5778 (Copper transport protein CTR2); CAC42_5951 (Uncharacterized protein); CAC42_324 (Calcium-transporting ATPase 1); CAC42_348 (Copper-transporting ATPase ccc2); CAC42_2749 (Uncharacterized protein); CAC42_2781 (Copper-transporting ATPase ccc2); CAC42_3357 (Cation-transporting ATPase); CAC42_1053 (Vacuolar calcium ion transporter); CAC42_1034 (Oxysterol-binding protein-like protein 1); CAC42_1265 (Sodium/potassium-transporting ATPase subunit alpha-A); CAC42_1304 (Protein kes1); CAC42_934 (Copper-transporting ATPase ccc2) -> Mixed, incl. Ion transport by P-type ATPases, and Metal ion:proton antiporter activity
CAC42_6659 (Vesicle-associated membrane protein-associated protein); CAC42_3834 (SWIRM domain-containing protein laf1); CAC42_3787 (Na_H_Exchanger domain-containing protein); CAC42_2606 (Uncharacterized protein); CAC42_1691 (CYTH domain-containing protein); CAC42_2315 (Ubiquitin-conjugating enzyme E2 6); CAC42_2062 (Phospholipid-transporting ATPase); CAC42_707 (Sodium/hydrogen exchanger); CAC42_708 (General alpha-glucoside permease); CAC42_4186 (Uncharacterized protein); CAC42_4208 (Low affinity vacuolar monovalent cation/H(+) antiporter); CAC42_4296 (GCR1-dependent translation factor 1); CAC42_4357 (WD repeat domain-containing protein 83); CAC42_4271 (Vacuolar calcium ion transporter); CAC42_6448 (Vacuolar calcium ion transporter); CAC42_4629 (Vacuolar calcium ion transporter); CAC42_157 (Potassium/sodium efflux P-type ATPase, fungal-type); CAC42_4810 (Eukaryotic translation initiation factor 2 subunit alpha); CAC42_4909 (Uncharacterized protein); CAC42_7226 (BZIP domain-containing protein); CAC42_6959 (Oxysterol-binding 1); CAC42_7064 (Uncharacterized protein); CAC42_38 (Calcium-transporting ATPase); CAC42_4033 (Sodium/hydrogen antiporter); CAC42_4039 (PH domain-containing protein); CAC42_7661 (Phospholipid-transporting ATPase); CAC42_5407 (Vacuolar calcium ion transporter); CAC42_6040 (Phospholipid-transporting ATPase); CAC42_6055 (Calcium-transporting ATPase); CAC42_1875 (Uncharacterized protein); CAC42_2448 (Sodium/hydrogen antiporter); CAC42_7941 (Meiotically up-regulated protein 89 protein); CAC42_7944 (Phospholipid-transporting ATPase); CAC42_5569 (Potassium/sodium efflux P-type ATPase, fungal-type); CAC42_5951 (Uncharacterized protein); CAC42_324 (Calcium-transporting ATPase 1); CAC42_2749 (Uncharacterized protein); CAC42_3357 (Cation-transporting ATPase); CAC42_1053 (Vacuolar calcium ion transporter); CAC42_1034 (Oxysterol-binding protein-like protein 1); CAC42_1265 (Sodium/potassium-transporting ATPase subunit alpha-A); CAC42_1304 (Protein kes1) -> Ion transport by P-type ATPases, and Metal ion:proton antiporter activity
CAC42_3787 (Na_H_Exchanger domain-containing protein); CAC42_707 (Sodium/hydrogen exchanger); CAC42_708 (General alpha-glucoside permease); CAC42_4208 (Low affinity vacuolar monovalent cation/H(+) antiporter); CAC42_4296 (GCR1-dependent translation factor 1); CAC42_4271 (Vacuolar calcium ion transporter); CAC42_6448 (Vacuolar calcium ion transporter); CAC42_4629 (Vacuolar calcium ion transporter); CAC42_157 (Potassium/sodium efflux P-type ATPase, fungal-type); CAC42_4810 (Eukaryotic translation initiation factor 2 subunit alpha); CAC42_4909 (Uncharacterized protein); CAC42_38 (Calcium-transporting ATPase); CAC42_4033 (Sodium/hydrogen antiporter); CAC42_5407 (Vacuolar calcium ion transporter); CAC42_6055 (Calcium-transporting ATPase); CAC42_1875 (Uncharacterized protein); CAC42_2448 (Sodium/hydrogen antiporter); CAC42_5569 (Potassium/sodium efflux P-type ATPase, fungal-type); CAC42_5951 (Uncharacterized protein); CAC42_324 (Calcium-transporting ATPase 1); CAC42_3357 (Cation-transporting ATPase); CAC42_1053 (Vacuolar calcium ion transporter); CAC42_1265 (Sodium/potassium-transporting ATPase subunit alpha-A) -> Metal ion:proton antiporter activity, and Cation transporting ATPase, C-terminus
CAC42_3787 (Na_H_Exchanger domain-containing protein); CAC42_4208 (Low affinity vacuolar monovalent cation/H(+) antiporter); CAC42_4296 (GCR1-dependent translation factor 1); CAC42_4271 (Vacuolar calcium ion transporter); CAC42_6448 (Vacuolar calcium ion transporter); CAC42_4629 (Vacuolar calcium ion transporter); CAC42_157 (Potassium/sodium efflux P-type ATPase, fungal-type); CAC42_4909 (Uncharacterized protein); CAC42_38 (Calcium-transporting ATPase); CAC42_4033 (Sodium/hydrogen antiporter); CAC42_5407 (Vacuolar calcium ion transporter); CAC42_6055 (Calcium-transporting ATPase); CAC42_1875 (Uncharacterized protein); CAC42_2448 (Sodium/hydrogen antiporter); CAC42_5569 (Potassium/sodium efflux P-type ATPase, fungal-type); CAC42_324 (Calcium-transporting ATPase 1); CAC42_1053 (Vacuolar calcium ion transporter); CAC42_1265 (Sodium/potassium-transporting ATPase subunit alpha-A) -> Metal ion:proton antiporter activity, and Cation transporting ATPase, C-terminus
CAC42_3787 (Na_H_Exchanger domain-containing protein); CAC42_4208 (Low affinity vacuolar monovalent cation/H(+) antiporter); CAC42_4296 (GCR1-dependent translation factor 1); CAC42_4271 (Vacuolar calcium ion transporter); CAC42_4629 (Vacuolar calcium ion transporter); CAC42_157 (Potassium/sodium efflux P-type ATPase, fungal-type); CAC42_38 (Calcium-transporting ATPase); CAC42_6055 (Calcium-transporting ATPase); CAC42_2448 (Sodium/hydrogen antiporter); CAC42_5569 (Potassium/sodium efflux P-type ATPase, fungal-type); CAC42_324 (Calcium-transporting ATPase 1) -> Cation transporting ATPase, C-terminus, and Metal ion:proton antiporter activity
CAC42_4208 (Low affinity vacuolar monovalent cation/H(+) antiporter); CAC42_4296 (GCR1-dependent translation factor 1); CAC42_38 (Calcium-transporting ATPase); CAC42_6055 (Calcium-transporting ATPase); CAC42_324 (Calcium-transporting ATPase 1) -> Haloacid dehalogenase-like hydrolase, and Golgi calcium ion transport
CAC42_6659 (Vesicle-associated membrane protein-associated protein); CAC42_3834 (SWIRM domain-containing protein laf1); CAC42_2606 (Uncharacterized protein); CAC42_1691 (CYTH domain-containing protein); CAC42_2315 (Ubiquitin-conjugating enzyme E2 6); CAC42_2062 (Phospholipid-transporting ATPase); CAC42_4186 (Uncharacterized protein); CAC42_4357 (WD repeat domain-containing protein 83); CAC42_7226 (BZIP domain-containing protein); CAC42_6959 (Oxysterol-binding 1); CAC42_7064 (Uncharacterized protein); CAC42_4039 (PH domain-containing protein); CAC42_7661 (Phospholipid-transporting ATPase); CAC42_6040 (Phospholipid-transporting ATPase); CAC42_7941 (Meiotically up-regulated protein 89 protein); CAC42_7944 (Phospholipid-transporting ATPase); CAC42_2749 (Uncharacterized protein); CAC42_1034 (Oxysterol-binding protein-like protein 1); CAC42_1304 (Protein kes1) -> Ion transport by P-type ATPases, and Oxysterol-binding protein
CAC42_3834 (SWIRM domain-containing protein laf1); CAC42_2606 (Uncharacterized protein); CAC42_1691 (CYTH domain-containing protein); CAC42_2315 (Ubiquitin-conjugating enzyme E2 6); CAC42_2062 (Phospholipid-transporting ATPase); CAC42_7226 (BZIP domain-containing protein); CAC42_7064 (Uncharacterized protein); CAC42_7661 (Phospholipid-transporting ATPase); CAC42_6040 (Phospholipid-transporting ATPase); CAC42_7941 (Meiotically up-regulated protein 89 protein); CAC42_7944 (Phospholipid-transporting ATPase) -> Mixed, incl. P-type ATPase, C-terminal, and Choice-of-anchor B domain
CAC42_3834 (SWIRM domain-containing protein laf1); CAC42_2315 (Ubiquitin-conjugating enzyme E2 6); CAC42_2062 (Phospholipid-transporting ATPase); CAC42_7661 (Phospholipid-transporting ATPase); CAC42_6040 (Phospholipid-transporting ATPase); CAC42_7941 (Meiotically up-regulated protein 89 protein) -> P-type ATPase, C-terminal, and Positive regulation of histone acetylation
CAC42_6659 (Vesicle-associated membrane protein-associated protein); CAC42_4186 (Uncharacterized protein); CAC42_6959 (Oxysterol-binding 1); CAC42_4039 (PH domain-containing protein); CAC42_2749 (Uncharacterized protein); CAC42_1304 (Protein kes1) -> Oxysterol-binding protein, and Endoplasmic reticulum-plasma membrane tethering
CAC42_3254 (Sod_Cu domain-containing protein); CAC42_1678 (Cutinase transcription factor 1 alpha); CAC42_2103 (Uncharacterized protein); CAC42_2096 (Metal homeostasis factor ATX1); CAC42_2001 (Uncharacterized protein); CAC42_3062 (R3H domain-containing protein); CAC42_3857 (Copper-transporting ATPase ccc2); CAC42_5343 (Uncharacterized protein); CAC42_6111 (Copper transport protein CTR2); CAC42_1799 (Superoxide dismutase [Cu-Zn]); CAC42_7716 (Uncharacterized protein); CAC42_5778 (Copper transport protein CTR2); CAC42_348 (Copper-transporting ATPase ccc2); CAC42_2781 (Copper-transporting ATPase ccc2); CAC42_934 (Copper-transporting ATPase ccc2) -> Copper ion transmembrane transport, and Antimicrobial peptides
CAC42_3254 (Sod_Cu domain-containing protein); CAC42_1678 (Cutinase transcription factor 1 alpha); CAC42_2096 (Metal homeostasis factor ATX1); CAC42_2001 (Uncharacterized protein); CAC42_3857 (Copper-transporting ATPase ccc2); CAC42_1799 (Superoxide dismutase [Cu-Zn]); CAC42_7716 (Uncharacterized protein); CAC42_348 (Copper-transporting ATPase ccc2); CAC42_2781 (Copper-transporting ATPase ccc2); CAC42_934 (Copper-transporting ATPase ccc2) -> P-type ATPase, subfamily IB, and Antimicrobial peptides
CAC42_3254 (Sod_Cu domain-containing protein); CAC42_2096 (Metal homeostasis factor ATX1); CAC42_3857 (Copper-transporting ATPase ccc2); CAC42_1799 (Superoxide dismutase [Cu-Zn]); CAC42_2781 (Copper-transporting ATPase ccc2) -> Heavy-metal-associated domain, and Superoxide dismutase (Cu/Zn) / superoxide dismutase copper chaperone
CAC42_2103 (Uncharacterized protein); CAC42_3062 (R3H domain-containing protein); CAC42_5343 (Uncharacterized protein); CAC42_6111 (Copper transport protein CTR2); CAC42_5778 (Copper transport protein CTR2) -> Ctr copper transporter
CAC42_8002 (Mechanosensitive ion channel protein); CAC42_6343 (Na_H_Exchanger domain-containing protein); CAC42_176 (Potassium transport protein); CAC42_4880 (Uncharacterized protein); CAC42_7022 (Potassium transport protein); CAC42_2994 (Lysine-specific demethylase 8); CAC42_3573 (Mechanosensitive ion channel protein); CAC42_7467 (DNA polymerase alpha catalytic subunit) -> Potassium ion homeostasis, and Mechanosensitive ion channel
CAC42_3231 (Damage response protein 1); CAC42_3241 (Manganese transporter SMF2); CAC42_7194 (Mitochondrial genome maintenance protein mgm101); CAC42_6966 (Uncharacterized protein); CAC42_6175 (Uncharacterized protein); CAC42_7629 (Membrane steroid-binding protein 1); CAC42_6296 (Uncharacterized protein); CAC42_7695 (Cytochrome b5 heme-binding domain-containing protein); CAC42_5994 (Calcium permeable stress-gated cation channel 1); CAC42_5995 (Uncharacterized protein); CAC42_2703 (Uncharacterized protein); CAC42_2862 (Manganese transporter SMF2) -> Mixed, incl. Ion gated channel activity, and NRAMP family
CAC42_3231 (Damage response protein 1); CAC42_6175 (Uncharacterized protein); CAC42_7629 (Membrane steroid-binding protein 1); CAC42_6296 (Uncharacterized protein); CAC42_7695 (Cytochrome b5 heme-binding domain-containing protein); CAC42_5994 (Calcium permeable stress-gated cation channel 1) -> Growth factor activity, and CSC1/OSCA1-like, 7TM region
CAC42_2098 (Protein UPS2, mitochondrial); CAC42_623 (Cation-transporting ATPase); CAC42_624 ((S)-coclaurine N-methyltransferase); CAC42_71 (Transmembrane protein 184); CAC42_3086 (Mitochondrial distribution and morphology protein 31); CAC42_1860 (PRELI/MSF1 domain-containing protein) -> Phosphatidic acid transfer activity, and P-type ATPase, subfamily V
CAC42_2616 (Uncharacterized protein); CAC42_710 (Uncharacterized protein); CAC42_6344 (Uncharacterized protein); CAC42_268 (Uncharacterized protein); CAC42_2451 (Lysosomal amino acid transporter 1); CAC42_7789 (Uncharacterized protein); CAC42_3456 (Uncharacterized protein); CAC42_3548 (Uncharacterized protein); CAC42_1082 (Protein dopey); CAC42_1246 (Uncharacterized protein) -> PQ-loop repeat, and trans-Golgi network membrane
CAC42_710 (Uncharacterized protein); CAC42_268 (Uncharacterized protein); CAC42_7789 (Uncharacterized protein); CAC42_3456 (Uncharacterized protein); CAC42_1082 (Protein dopey) -> trans-Golgi network membrane, and Positive regulation of sporulation
CAC42_6677 (Choline transport protein); CAC42_6522 (GABA-specific permease); CAC42_6812 (MFS domain-containing protein); CAC42_1698 (MFS domain-containing protein); CAC42_5491 (Uncharacterized protein); CAC42_4091 (MFS domain-containing protein); CAC42_4692 (Choline transport protein); CAC42_7225 (MFS domain-containing protein); CAC42_3118 (Choline transport protein); CAC42_5373 (Choline transport protein); CAC42_2465 (MFS domain-containing protein); CAC42_7678 (MFS domain-containing protein); CAC42_7744 (Choline transport protein); CAC42_7814 (MFS domain-containing protein); CAC42_7787 (MFS domain-containing protein); CAC42_5638 (Uncharacterized protein); CAC42_5593 (Uncharacterized protein); CAC42_956 (Choline transport protein) -> Amino acid/polyamine transporter I, and Glutathione conjugation
CAC42_2646 (Hybrid signal transduction histidine kinase K); CAC42_1725 (Kinase); CAC42_8143 (Uncharacterized protein); CAC42_674 (Hybrid signal transduction histidine kinase K); CAC42_601 (Hybrid signal transduction histidine kinase K); CAC42_4411 (Macro domain-containing protein); CAC42_135 (Protein kinase domain-containing protein); CAC42_4582 (Acid phosphatase); CAC42_6467 (Acid phosphatase PHO1); CAC42_214 (Protein-serine/threonine kinase); CAC42_4710 (Protein-serine/threonine kinase); CAC42_4900 (Multistep phosphorelay regulator 1); CAC42_4979 (Uncharacterized protein); CAC42_7189 (Inositol hexakisphosphate and diphosphoinositol-pentakisphosphate kina); CAC42_6943 (Uncharacterized protein); CAC42_8118 (Peroxide stress-activated histidine kinase mak1); CAC42_3917 (Response regulatory domain-containing protein); CAC42_3600 (Hybrid signal transduction histidine kinase K); CAC42_3992 (SH3 domain-containing protein); CAC42_7590 (Long-chain-alcohol oxidase); CAC42_7620 (MAP kinase kinase PBS2); CAC42_5183 (Kinase); CAC42_5216 (Glucose-induced degradation protein 4); CAC42_5294 (Uncharacterized protein); CAC42_5358 (Hybrid signal transduction histidine kinase K); CAC42_6029 (Protein STE50); CAC42_1813 (Uncharacterized protein); CAC42_1871 (Protein kinase domain-containing protein); CAC42_2575 (Hybrid signal transduction histidine kinase K); CAC42_7735 (Protein STE50); CAC42_7738 (Protein STE50); CAC42_7822 (Hybrid signal transduction protein dokA); CAC42_5761 (Inositol-pentakisphosphate 2-kinase); CAC42_5884 (Histidine protein kinase 1); CAC42_344 (Hybrid signal transduction protein dokA); CAC42_2902 (Uncharacterized protein); CAC42_2914 (Ammonium transporter); CAC42_5027 (MAP kinase kinase kinase); CAC42_3339 (Hybrid signal transduction histidine kinase K); CAC42_3403 (Protein-serine/threonine kinase); CAC42_3523 (WSC domain-containing protein 2); CAC42_1103 (MAP kinase kinase kinase mkh1); CAC42_951 (Histidine protein kinase NIK1); CAC42_996 (Histidine protein kinase 1); CAC42_587 (PPM-type phosphatase domain-containing protein) -> Mixed, incl. Histidine kinase-like ATPases, and Osmosensory signaling pathway
CAC42_2646 (Hybrid signal transduction histidine kinase K); CAC42_8143 (Uncharacterized protein); CAC42_674 (Hybrid signal transduction histidine kinase K); CAC42_601 (Hybrid signal transduction histidine kinase K); CAC42_4411 (Macro domain-containing protein); CAC42_135 (Protein kinase domain-containing protein); CAC42_214 (Protein-serine/threonine kinase); CAC42_4710 (Protein-serine/threonine kinase); CAC42_4900 (Multistep phosphorelay regulator 1); CAC42_4979 (Uncharacterized protein); CAC42_6943 (Uncharacterized protein); CAC42_8118 (Peroxide stress-activated histidine kinase mak1); CAC42_3917 (Response regulatory domain-containing protein); CAC42_3600 (Hybrid signal transduction histidine kinase K); CAC42_3992 (SH3 domain-containing protein); CAC42_7590 (Long-chain-alcohol oxidase); CAC42_7620 (MAP kinase kinase PBS2); CAC42_5216 (Glucose-induced degradation protein 4); CAC42_5358 (Hybrid signal transduction histidine kinase K); CAC42_6029 (Protein STE50); CAC42_1813 (Uncharacterized protein); CAC42_1871 (Protein kinase domain-containing protein); CAC42_2575 (Hybrid signal transduction histidine kinase K); CAC42_7735 (Protein STE50); CAC42_7738 (Protein STE50); CAC42_7822 (Hybrid signal transduction protein dokA); CAC42_5884 (Histidine protein kinase 1); CAC42_344 (Hybrid signal transduction protein dokA); CAC42_2902 (Uncharacterized protein); CAC42_2914 (Ammonium transporter); CAC42_5027 (MAP kinase kinase kinase); CAC42_3339 (Hybrid signal transduction histidine kinase K); CAC42_3403 (Protein-serine/threonine kinase); CAC42_3523 (WSC domain-containing protein 2); CAC42_1103 (MAP kinase kinase kinase mkh1); CAC42_951 (Histidine protein kinase NIK1); CAC42_996 (Histidine protein kinase 1); CAC42_587 (PPM-type phosphatase domain-containing protein) -> Histidine kinase-like ATPases, and Osmosensory signaling pathway
CAC42_2646 (Hybrid signal transduction histidine kinase K); CAC42_674 (Hybrid signal transduction histidine kinase K); CAC42_601 (Hybrid signal transduction histidine kinase K); CAC42_135 (Protein kinase domain-containing protein); CAC42_4900 (Multistep phosphorelay regulator 1); CAC42_4979 (Uncharacterized protein); CAC42_6943 (Uncharacterized protein); CAC42_8118 (Peroxide stress-activated histidine kinase mak1); CAC42_3917 (Response regulatory domain-containing protein); CAC42_3600 (Hybrid signal transduction histidine kinase K); CAC42_3992 (SH3 domain-containing protein); CAC42_7620 (MAP kinase kinase PBS2); CAC42_5358 (Hybrid signal transduction histidine kinase K); CAC42_6029 (Protein STE50); CAC42_1813 (Uncharacterized protein); CAC42_1871 (Protein kinase domain-containing protein); CAC42_2575 (Hybrid signal transduction histidine kinase K); CAC42_7735 (Protein STE50); CAC42_7738 (Protein STE50); CAC42_7822 (Hybrid signal transduction protein dokA); CAC42_5884 (Histidine protein kinase 1); CAC42_344 (Hybrid signal transduction protein dokA); CAC42_2902 (Uncharacterized protein); CAC42_2914 (Ammonium transporter); CAC42_5027 (MAP kinase kinase kinase); CAC42_3339 (Hybrid signal transduction histidine kinase K); CAC42_3523 (WSC domain-containing protein 2); CAC42_1103 (MAP kinase kinase kinase mkh1); CAC42_951 (Histidine protein kinase NIK1); CAC42_996 (Histidine protein kinase 1) -> Signal transduction histidine kinase-related protein, C-terminal, and Osmosensory signaling pathway
